Other glycan degradation - Streptococcus gwangjuensis
KEGG pathway sgw00511
Organism: Streptococcus gwangjuensis (Prokaryotes > Bacteria > Bacilli > Streptococcus)
The steps and any description are KEGG's general ones. This genome's genes are matched to them by orthology.
Class: Metabolism > Glycan biosynthesis and metabolism

Genes
- D7D53_06220: YSIRK-type signal peptide-containing protein [K01186; EC 3.2.1.18]
- D7D53_05520: DUF4982 domain-containing protein [K01190; EC 3.2.1.23]
- D7D53_05820: DUF4982 domain-containing protein [K01190; EC 3.2.1.23]
- D7D53_00670: YSIRK-type signal peptide-containing protein [K12373; EC 3.2.1.52]
- D7D53_08765: YSIRK-type signal peptide-containing protein [K12373; EC 3.2.1.52]
- D7D53_09465: beta-N-acetylhexosaminidase [K12373; EC 3.2.1.52]
- D7D53_09455: alpha-mannosidase [K01191; EC 3.2.1.24]
- D7D53_03210: endo-beta-N-acetylglucosaminidase [K23989; EC 3.2.1.96]
- D7D53_07270: YSIRK-type signal peptide-containing protein [K15923; EC 3.2.1.51]
